A KEGG organism pathway
Organism: Candidatus Brocadia sp. Ega_18-Q3-R5-49_MAXAC.112v2 (Prokaryotes > Bacteria > Planctomycetota > Brocadia)
The steps and any description are KEGG's general ones. This genome's genes are matched to them by orthology.

[Reaction sequence 1]
1) UMP <=> UDP. ATP + UMP <=> ADP + UDP (R00158, EC 2.7.4.22). Catalysed by uridylate kinase: IPI25_01530.
2) UDP <=> UTP. ATP + UDP <=> ADP + UTP (R00156, EC 2.7.4.6). Catalysed by nucleoside-diphosphate kinase: ndk (IPI25_00730).
3) UTP => CTP. ATP + UTP + Ammonia <=> ADP + Orthophosphate + CTP (R00571, EC 6.3.4.2). Catalysed by CTP synthase: IPI25_11690. Alternatively: ATP + UTP + L-Glutamine + H2O <=> ADP + Orthophosphate + CTP + L-Glutamate (R00573, EC 6.3.4.2). Catalysed by CTP synthase: IPI25_11690.
4) CTP <=> CDP. ATP + CDP <=> ADP + CTP (R00570, EC 2.7.4.6). Catalysed by nucleoside-diphosphate kinase: ndk.

[Reaction sequence 2]
1) UDP => dUDP. dUDP + Thioredoxin disulfide + H2O <=> Thioredoxin + UDP (R02018, EC 1.17.4.1). Catalysed by ribonucleoside-diphosphate reductase alpha chain: IPI25_02120.
2) dUDP <=> dUTP. ATP + dUDP <=> ADP + dUTP (R02331, EC 2.7.4.6). Catalysed by nucleoside-diphosphate kinase: ndk.
3) dUTP => dUMP. dUTP + H2O <=> dUMP + Diphosphate (R02100, EC 3.6.1.23). Catalysed by dUTP diphosphatase: dut (IPI25_01930).
4) dUMP => dTMP. 5,10-Methylenetetrahydrofolate + dUMP + NADPH + H+ <=> Tetrahydrofolate + dTMP + NADP+ (R06613, EC 2.1.1.148). Catalysed by thymidylate synthase (FAD): IPI25_09300.
5) dTMP => dTDP. ATP + dTMP <=> ADP + dTDP (R02094, EC 2.7.4.9). Catalysed by dTMP kinase: IPI25_10135.
6) dTDP <=> dTTP. ATP + dTDP <=> ADP + dTTP (R02093, EC 2.7.4.6). Catalysed by nucleoside-diphosphate kinase: ndk.

[Reaction sequence 3 (genes listed for only part of it)]
1) L-Glutamine => Carbamoyl phosphate. 2 ATP + L-Glutamine + HCO3- + H2O <=> 2 ADP + Orthophosphate + L-Glutamate + Carbamoyl phosphate (R00575, EC 6.3.5.5). Catalysed by carbamoyl-phosphate synthase large subunit: carB (IPI25_03915); carbamoyl-phosphate synthase small subunit: carA (IPI25_03920).
2) Carbamoyl phosphate => N-Carbamoyl-L-aspartate. Carbamoyl phosphate + L-Aspartate <=> Orthophosphate + N-Carbamoyl-L-aspartate (R01397, EC 2.1.3.2). Catalysed by aspartate carbamoyltransferase catalytic subunit: pyrB (IPI25_00455); aspartate carbamoyltransferase regulatory subunit: IPI25_00450.
3) N-Carbamoyl-L-aspartate <=> (S)-Dihydroorotate. (S)-Dihydroorotate + H2O <=> N-Carbamoyl-L-aspartate (R01993, EC 3.5.2.3). Catalysed by dihydroorotase: IPI25_00360.
4) (S)-Dihydroorotate <=> Orotate. (S)-Dihydroorotate + NAD+ <=> Orotate + H+ + NADH (R01869, EC 1.3.1.14). Catalysed by dihydroorotate dehydrogenase electron transfer subunit: IPI25_03055; dihydroorotate dehydrogenase (NAD+) catalytic subunit: IPI25_03060.
5) Orotate + 5-Phospho-alpha-D-ribose 1-diphosphate <=> Orotidine 5'-phosphate. Orotidine 5'-phosphate + Diphosphate <=> Orotate + 5-Phospho-alpha-D-ribose 1-diphosphate (R01870, EC 2.4.2.10). Catalysed by orotate phosphoribosyltransferase: pyrE (IPI25_10805).
6) Orotidine 5'-phosphate => UMP. Reaction R00965. No gene is listed for this step.

[Reaction sequence 4]
1) ADP => dADP. dADP + Thioredoxin disulfide + H2O <=> Thioredoxin + ADP (R02017, EC 1.17.4.1). Catalysed by ribonucleoside-diphosphate reductase alpha chain: IPI25_02120.
2) dADP => dATP. ATP + dADP <=> ADP + dATP (R01137, EC 2.7.4.6). Catalysed by nucleoside-diphosphate kinase: ndk.
3) New starting compound: GDP => dGDP. dGDP + Thioredoxin disulfide + H2O <=> GDP + Thioredoxin (R02019, EC 1.17.4.1). Catalysed by ribonucleoside-diphosphate reductase alpha chain: IPI25_02120.
4) dGDP => dGTP. ATP + dGDP <=> ADP + dGTP (R01857, EC 2.7.4.6). Catalysed by nucleoside-diphosphate kinase: ndk.
5) New starting compound: CDP => dCDP. dCDP + Thioredoxin disulfide + H2O <=> Thioredoxin + CDP (R02024, EC 1.17.4.1). Catalysed by ribonucleoside-diphosphate reductase alpha chain: IPI25_02120.
6) dCDP <=> dCTP. ATP + dCDP <=> ADP + dCTP (R02326, EC 2.7.4.6). Catalysed by nucleoside-diphosphate kinase: ndk.
7) New starting compound: UDP => dUDP. Reaction R02018 (IPI25_02120), as in step 1 of reaction sequence 2.
8) dUDP <=> dUTP. Reaction R02331 (ndk), as in step 2 of reaction sequence 2.

[Further reactions]
- UMP => Uridine. UMP + H2O <=> Uridine + Orthophosphate (R00963, EC 3.1.3.5). Catalysed by 5'/3'-nucleotidase: surE (IPI25_04410).
- Uridine <=> Uracil. Uridine + Orthophosphate <=> Uracil + alpha-D-Ribose 1-phosphate (R01876, EC 2.4.2.3). Catalysed by uridine phosphorylase: udp (IPI25_13265).
- dUMP => dUDP. ATP + dUMP <=> ADP + dUDP (R02098, EC 2.7.4.9). Catalysed by dTMP kinase: IPI25_10135.
- dUMP => Deoxyuridine. dUMP + H2O <=> Deoxyuridine + Orthophosphate (R02102, EC 3.1.3.5). Catalysed by 5'/3'-nucleotidase: surE.
- Deoxyuridine <=> Uracil. Deoxyuridine + Orthophosphate <=> Uracil + 2-Deoxy-D-ribose 1-phosphate (R02484, EC 2.4.2.3). Catalysed by uridine phosphorylase: udp.
- dTMP => Thymidine. dTMP + H2O <=> Thymidine + Orthophosphate (R01569, EC 3.1.3.5). Catalysed by 5'/3'-nucleotidase: surE.
- dTTP => dTMP. dTTP + H2O <=> dTMP + Diphosphate (R11323, EC 3.6.1.9, 3.6.1.-). Catalysed by nucleoside triphosphate diphosphatase: mazG (IPI25_06400); nucleoside triphosphate pyrophosphatase: maf (IPI25_02665).
- UTP => UMP. UTP + H2O <=> UMP + Diphosphate (R00662, EC 3.6.1.9, 3.6.1.-). Catalysed by nucleoside triphosphate diphosphatase: mazG; nucleoside triphosphate pyrophosphatase: maf.
- UTP => dUTP. UTP + Formate <=> dUTP + CO2 + H2O (R11635, EC 1.1.98.6). Catalysed by ribonucleoside-triphosphate reductase (formate): nrdD (IPI25_10910).
- CTP => CMP. CTP + H2O <=> CMP + Diphosphate (R00515, EC 3.6.1.9, 3.6.1.-). Catalysed by nucleoside triphosphate diphosphatase: mazG; nucleoside triphosphate pyrophosphatase: maf.
- CMP => Cytidine. CMP + H2O <=> Cytidine + Orthophosphate (R00511, EC 3.1.3.5). Catalysed by 5'/3'-nucleotidase: surE.
- CMP <=> CDP. ATP + CMP <=> ADP + CDP (R00512, EC 2.7.4.25). Catalysed by CMP/dCMP kinase: IPI25_11785.
- dCMP => dUMP. dCMP + H2O <=> dUMP + Ammonia (R01663, EC 3.5.4.12). Catalysed by dCMP deaminase: IPI25_09020.
- dCMP => Deoxycytidine. dCMP + H2O <=> Deoxycytidine + Orthophosphate (R01664, EC 3.1.3.5). Catalysed by 5'/3'-nucleotidase: surE.
- dCMP <=> dCDP. ATP + dCMP <=> ADP + dCDP (R01665, EC 2.7.4.25). Catalysed by CMP/dCMP kinase: IPI25_11785.
- 2'-Deoxy-5-hydroxymethylcytidine-5'-diphosphate => 2'-Deoxy-5-hydroxymethylcytidine-5'-triphosphate. 2'-Deoxy-5-hydroxymethylcytidine-5'-diphosphate + ATP <=> 2'-Deoxy-5-hydroxymethylcytidine-5'-triphosphate + ADP (R00139, EC 2.7.4.6). Catalysed by nucleoside-diphosphate kinase: ndk.
- CTP => dCTP. CTP + Formate <=> dCTP + CO2 + H2O (R11636, EC 1.1.98.6). Catalysed by ribonucleoside-triphosphate reductase (formate): nrdD.
- P1,P4-Bis(5'-uridyl) tetraphosphate => UTP. P1,P4-Bis(5'-uridyl) tetraphosphate + H2O <=> UTP + UMP (R00969, EC 3.6.1.17). Catalysed by bis(5'-nucleosidyl)-tetraphosphatase: IPI25_05345.
- 2',3'-Cyclic UMP => 3'-UMP. 2',3'-Cyclic UMP + H2O <=> 3'-UMP (R03538, EC 3.1.4.16). Catalysed by 2',3'-cyclic-nucleotide 2'-phosphodiesterase: IPI25_10710.
- 3'-UMP => Uridine. 3'-UMP + H2O <=> Uridine + Orthophosphate (R01877, EC 3.1.3.6). Catalysed by 5'/3'-nucleotidase: surE.
- 2',3'-Cyclic CMP => 3'-CMP. 2',3'-Cyclic CMP + H2O <=> 3'-CMP (R03929, EC 3.1.4.16). Catalysed by 2',3'-cyclic-nucleotide 2'-phosphodiesterase: IPI25_10710.
- 3'-CMP => Cytidine. 3'-CMP + H2O <=> Cytidine + Orthophosphate (R02370, EC 3.1.3.6). Catalysed by 5'/3'-nucleotidase: surE.

Name of this pathway: Pyrimidine metabolism - Candidatus Brocadia sp. Ega_18-Q3-R5-49_MAXAC.112v2
KEGG pathway broc00240
Class: Metabolism > Nucleotide metabolism

[Modules complete in this genome]
- Pyrimidine ribonucleotide biosynthesis, UMP => UDP/UTP,CDP/CTP (M00052)
